Organism: Desulfocurvibacter africanus subsp. africanus str. Walvis Bay. Proteins placed by automatic annotation (unreviewed entries).

Sub-pathway: L-glutamate from L-proline
Step 2 of 2: L-glutamate gamma-semialdehyde dehydrogenase (EC 1.2.1.88). Genes: Desaf_1525 (F3Z0N8)
  L-glutamate 5-semialdehyde + NAD(+) + H2O = L-glutamate + NADH + 2 H(+) [RHEA:30235]

Pathway: L-proline degradation into L-glutamate (amino-acid degradation) in Desulfocurvibacter africanus subsp. africanus str. Walvis Bay.
